Translation factors in Desulfomonile tiedjei DSM 6799

Genome GCF_000266945.1 (Thermodesulfobacteriota); 12 of 21 orthologous groups present.

- TufA, Translation elongation factor EF-Tu, a GTPase (COG0050): DESTI_RS26025 (WP_014812936.1, 397 aa)
- Pth, Peptidyl-tRNA hydrolase (COG0193; EC 3.1.1.29): DESTI_RS15210 (WP_014810858.1, 206 aa)
  an N-acyl-L-alpha-aminoacyl-tRNA + H2O = an N-acyl-L-amino acid + a tRNA + H(+)
- PrfA, Protein chain release factor RF1 (COG0216): DESTI_RS19905 (WP_014811776.1, 359 aa)
- Efp, Translation elongation factor P (EF-P)/translation initiation factor 5A (eIF-5A) (COG0231): DESTI_RS18410 (WP_014811474.1, 186 aa)
- Tsf, Translation elongation factor EF-Ts (COG0264): DESTI_RS19725 (WP_014811741.1, 199 aa)
- InfC, Translation initiation factor IF-3 (COG0290): DESTI_RS05735 (WP_014809015.1, 178 aa)
- InfA, Translation initiation factor IF-1 (COG0361): DESTI_RS14555 (WP_014810732.1, 72 aa)
- FusA, Translation elongation factor EF-G, a GTPase (COG0480): DESTI_RS06430 (WP_014809150.1, 676 aa), DESTI_RS17765 (WP_014811352.1, 694 aa), DESTI_RS26090 (WP_014812949.1, 699 aa)
- InfB, Translation initiation factor IF-2, a GTPase (COG0532): DESTI_RS18520 (WP_014811496.1, 966 aa)
- PrfB, Protein chain release factor PrfB (COG1186): DESTI_RS16590 (WP_157212186.1, 367 aa)
- eRF1, Peptide chain release factor 1 (eRF1) (COG1503): DESTI_RS13250 (WP_014810483.1, 384 aa)
- SelB, Selenocysteine-specific translation elongation factor SelB (COG3276): DESTI_RS24110 (WP_014812586.1, 641 aa), DESTI_RS30010 (WP_014810828.1, 686 aa)
Not found in this genome: SUI1 (COG0023), SUI2 (COG1093), GCD2 (COG1184), GCD7 (COG1601), TIF6 (COG1976), EFB1 (COG2092), PrfC (COG4108), TEF1 (COG5256), GCD11 (COG5257)
